# Vesicle trafficking > post-Golgi trafficking > target membrane fusion > membrane fusion complexes

Organism: Solanum lycopersicum
Source: MapMan bin assignment (PLAZA 5.0)

Vesicle trafficking > post-Golgi trafficking > target membrane fusion > membrane fusion complexes > Qa-type SNARE components (21):
LOC101268550, Solyc01g056810.4, LOC101264438, Solyc01g109750.2, LOC101264234, Solyc10g008570.3, Solyc10g081850.3, LOC101262338, LOC101247988, LOC104645739, LOC101265370, LOC101249911, LOC101266082, LOC101263154, LOC101259184, LOC101252290, LOC101250531, LOC101266651, LOC101248450, LOC101246152, LOC101251106

Vesicle trafficking > post-Golgi trafficking > target membrane fusion > membrane fusion complexes > Qb-type SNARE components (9):
- Solyc05g040100.4
- LOC101247066 (Golgi SNAP receptor complex member 1-2)
- LOC101253216 (novel plant SNARE 11)
- LOC101256196 (membrin-11)
- LOC101248280 (novel plant SNARE 13-like)
- Solyc09g090860.4
- LOC101266321 (vesicle transport v-SNARE 11)
- LOC104647326 (vesicle transport v-SNARE 12)
- Solyc06g065740.4

Vesicle trafficking > post-Golgi trafficking > target membrane fusion > membrane fusion complexes > Qbc-type SNARE components (3):
- LOC101248574 (putative SNAP25 homologous protein SNAP30)
- LOC101257479 (SNAP25 homologous protein SNAP33)
- LOC101265526 (SNAP25 homologous protein SNAP33)

Vesicle trafficking > post-Golgi trafficking > target membrane fusion > membrane fusion complexes > Qc-type SNARE components (10):
LOC101268613 LOC101246033 LOC101245764 LOC101245755 Solyc11g069230.3 LOC101259211 LOC101262735 Solyc12g014550.1 LOC101252340 LOC101249033

Vesicle trafficking > post-Golgi trafficking > target membrane fusion > membrane fusion complexes > R-type SNARE longin components (14):
- LOC101259081 (putative vesicle-associated membrane protein 726)
- LOC101249333 (25.3 kDa vesicle transport protein SEC22-1)
- LOC101252950 (vesicle-associated membrane protein)
- LOC101264388 (vesicle-associated membrane protein 727)
- LOC101249373 (25.3 kDa vesicle transport protein SEC22-1)
- LOC101259553 (VAMP-like protein YKT61)
- LOC101264019 (vesicle-associated membrane protein 711)
- Solyc12g098180.3
- Solyc06g074250.3
- LOC101259877 (vesicle-associated membrane protein)
- LOC101245471 (vesicle-associated membrane protein)
- LOC101257054 (vesicle-trafficking protein SEC22)
- LOC101261994 (25.3 kDa vesicle transport protein SEC22-1)
- LOC101252023 (vesicle-associated membrane protein 724)

Vesicle trafficking > post-Golgi trafficking > target membrane fusion > membrane fusion complexes > non-SNARE-type phytolongin (2):
- LOC101255602 (phytolongin Phyl1.1)
- LOC101259516 (phytolongin Phyl2.1)

Identifier: 22.3.5.1
Parent bin: Vesicle trafficking > post-Golgi trafficking > target membrane fusion
Child terms with annotated genes: Vesicle trafficking > post-Golgi trafficking > target membrane fusion > membrane fusion complexes > Qa-type SNARE components (21); Vesicle trafficking > post-Golgi trafficking > target membrane fusion > membrane fusion complexes > Qb-type SNARE components (9); Vesicle trafficking > post-Golgi trafficking > target membrane fusion > membrane fusion complexes > Qbc-type SNARE components (3); Vesicle trafficking > post-Golgi trafficking > target membrane fusion > membrane fusion complexes > Qc-type SNARE components (10); Vesicle trafficking > post-Golgi trafficking > target membrane fusion > membrane fusion complexes > R-type SNARE longin components (14); Vesicle trafficking > post-Golgi trafficking > target membrane fusion > membrane fusion complexes > non-SNARE-type phytolongin (2)
